Type IV secretion system in Thermoplasmatales archaeon BRNA1

Genome GCA_000350305.1 (Thermoplasmatota); 1 of 18 orthologous groups present.

- VirB11, Type IV secretion system ATPase VirB11/Archaellum biosynthesis ATPase ArlI/FlaI (COG0630): TALC_00974 (AGI47967.1, 590 aa)
Not found in this genome: VirB1 (COG6031), VirB2 (COG3838), VirB3 (COG3702), VirB4 (COG3451), VirB5 (COG6032), VirB6 (COG3704), VirB7 (COG6033), VirB8 (COG3736), VirB9 (COG3504), VirB10 (COG2948), VirD2 (COG3843), VirD4 (COG3505), VirJ (COG3946), TraF (COG4959), TrbD (COG5268), TrbF (COG3701), TrbL (COG3846)
